Aliivibrio_finisterrensis_MAG_01_testmultiplegenomes (TheMEMOLab/SalmonMicrobialGenomeAtlas_SMGA): Thiamine metabolism
Organism: Aliivibrio finisterrensis
6 reactions and 4 genes.
The model file names no subsystems; reactions are grouped by the subsystem or pathway that their identifiers have in BiGG, VMH, KEGG or MetaCyc, so a group may be only a fragment of its pathway.

1. ATP thiamine diphosphotransferase, EC 2.7.6.2
   ATP + Thiamin -> H+ + Thiamine diphosphate + AMP  (cytosol)
   Genes: unknown gene

2. 2 methyl 4 amino 5 hydroxymethylpyrimidine diphosphate 4 methyl 5 2 phosphoethyl thiazole 2 methyl 4 aminopyridine 5 methenyltransferase, EC 2.5.1.3
   4-Methyl-5-(2-phosphoethyl)-thiazole + 2-Methyl-4-amino-5-hydroxymethylpyrimidine diphosphate -> Diphosphate + Thiamin monophosphate  (cytosol)
   Genes: Aliivibrio_finisterrensis_MAG_01__testmultiplegenomes.RAST.CDS.256

3. ATP thiamin phosphate phosphotransferase, EC 2.7.4.16
   ATP + H+ + Thiamin monophosphate -> ADP + Thiamine diphosphate  (cytosol)
   Genes: Aliivibrio_finisterrensis_MAG_01__testmultiplegenomes.RAST.CDS.890

4. 1 Deoxy D xylulose 5 phosphate pyruvate lyase carboxylating, EC 2.2.1.7
   H+ + Pyruvate + Glyceraldehyde 3-phosphate -> CO2 + 1-deoxy-D-xylulose 5-phosphate  (cytosol)
   Genes: Aliivibrio_finisterrensis_MAG_01__testmultiplegenomes.RAST.CDS.896

5. thiC gene name, EC 4.1.99.17
   S-Adenosyl-L-methionine + 5-amino-1-(5-phospho-D-ribosyl)imidazole <-> H+ + L-Methionine + Formate + 5'-Deoxyadenosine + 4-Amino-2-methyl-5-phosphomethylpyrimidine + Carbon monoxide  (cytosol)
   Genes: Aliivibrio_finisterrensis_MAG_01__testmultiplegenomes.RAST.CDS.255

6. thiamine phosphate diphosphorylase, EC 2.5.1.3
   2 H+ + 2-Methyl-4-amino-5-hydroxymethylpyrimidine diphosphate + 2-(2-Carboxy-4-methylthiazol-5-yl)ethyl phosphate -> CO2 + Diphosphate + Thiamin monophosphate  (cytosol)
   Genes: Aliivibrio_finisterrensis_MAG_01__testmultiplegenomes.RAST.CDS.256